Butanoate metabolism in Moraxella macacae 0408225
Subsystem of EMBL GEMs Moraxella macacae 0408225, a genome-scale metabolic model of Moraxella macacae 0408225. It holds 3 reactions and 3 genes.
The model file names no subsystems; reactions are grouped by the subsystem or pathway that their identifiers have in BiGG, VMH, KEGG or MetaCyc, so a group may be only a fragment of its pathway.

1. Acetoin dehydrogenase (ACTD), EC 1.1.1.303
   NAD+ + R Acetoin -> H+ + NADH + Diacetyl  (cytosol)
   Genes: WP_009501864.1

2. Acetoin dehydrogenase (ACTDa)
   NADP+ + R Acetoin -> H+ + NADPH + Diacetyl  (cytosol)
   Genes: WP_009501864.1

3. HCO3 equilibration reaction (HCO3E), EC 4.2.1.1
   CO2 + H2O <-> H+ + Bicarbonate  (cytosol)
   Genes: WP_009501473.1 or WP_009502274.1 (can also be spontaneous)